One subsystem of EMBL GEMs Dactylosporangium aurantiacum NRRL B 8018, a genome-scale metabolic model of Dactylosporangium aurantiacum NRRL B 8018: 4 reactions and 6 genes.
The model file names no subsystems; reactions are grouped by the subsystem or pathway that their identifiers have in BiGG, VMH, KEGG or MetaCyc, so a group may be only a fragment of its pathway.

1. 2-oxoglutarate synthase (rev), EC 1.2.7.3
   2-Oxoglutarate + CoA + H+ + Oxidized ferredoxin → CO2 + Succinyl-CoA + Reduced ferredoxin  (cytosol)

2. Pyruvate carboxylase, EC 6.4.1.1
   ATP + Bicarbonate + Pyruvate → ADP + H+ + Oxaloacetate + Phosphate  (cytosol)
   Genes: WP_033357070.1 or WP_033357968.1 or WP_033358438.1

3. Pyruvate dehydrogenase (dihydrolipoamide dehydrogenase) reversible, EC 1.8.1.4
   NAD+ + Dihydrolipoamide → H+ + NADH + Lipoamide  (cytosol)
   Genes: WP_033362553.1 or (WP_033357355.1 and WP_033358354.1)

4. Oxoglutarate dehydrogenase (lipoamide), EC 1.2.4.2
   2-Oxoglutarate + H+ + Lipoamide ⇌ CO2 + S Succinyldihydrolipoamide  (cytosol)

Genes: WP_033357070.1, WP_033357968.1, WP_033358438.1, WP_033362553.1, WP_033357355.1, WP_033358354.1

Subsystem: TCA cycle